Predicted complex ZNF169-ZNF45-ZYG11A
Organism: Homo sapiens
Complex Portal accession: CPX-17848

Components:
- ZNF45 (Zinc finger protein 45, UniProt Q02386)
- ZNF169 (Zinc finger protein 169, UniProt Q14929)
- ZYG11A (Protein zyg-11 homolog A, UniProt Q6WRX3)

hu.MAP: huMAP3_05207.1
Evidence: machine learning method evidence used in automatic assertion (ECO:0008004)